# Lipoic acid metabolism - Shouchella clausii
KEGG pathway bcl00785
Organism: Shouchella clausii (Prokaryotes > Bacteria > Bacilli > Shouchella)
The steps and any description are KEGG's general ones. This genome's genes are matched to them by orthology.
Class: Metabolism > Metabolism of cofactors and vitamins

[Pyruvate oxidation, pyruvate => acetyl-CoA (module M00307, complete in this genome)]
1) Pyruvate + Thiamin diphosphate => 2-(alpha-Hydroxyethyl)thiamine diphosphate. Pyruvate + Thiamin diphosphate <=> 2-(alpha-Hydroxyethyl)thiamine diphosphate + CO2 (R00014, EC 1.2.4.1). Catalysed by pyruvate dehydrogenase E1 component subunit alpha: pdhA (ABC2420); pyruvate dehydrogenase E1 component subunit beta: pdhB (ABC2419).
2) 2-(alpha-Hydroxyethyl)thiamine diphosphate + Enzyme N6-(lipoyl)lysine <=> [Dihydrolipoyllysine-residue acetyltransferase] S-acetyldihydrolipoyllysine + Thiamin diphosphate (R03270, EC 1.2.4.1). Catalysed by pyruvate dehydrogenase E1 component subunit alpha: pdhA; pyruvate dehydrogenase E1 component subunit beta: pdhB.
3) [Dihydrolipoyllysine-residue acetyltransferase] S-acetyldihydrolipoyllysine => Acetyl-CoA + Enzyme N6-(dihydrolipoyl)lysine. Acetyl-CoA + Enzyme N6-(dihydrolipoyl)lysine <=> CoA + [Dihydrolipoyllysine-residue acetyltransferase] S-acetyldihydrolipoyllysine (R02569, EC 2.3.1.12). Catalysed by pyruvate dehydrogenase E2 component (dihydrolipoyllysine-residue acetyltransferase): pdhC (ABC2418), acoC (ABC2784).
- Alternative to steps 1-3: Pyruvate => Acetyl-CoA. Pyruvate + CoA + NAD+ <=> Acetyl-CoA + CO2 + NADH + H+ (R00209, EC 1.2.1.104). Catalysed by pyruvate dehydrogenase E1 component subunit alpha: pdhA; pyruvate dehydrogenase E1 component subunit beta: pdhB; dihydrolipoyl dehydrogenase: pdhD (ABC2417), lpd (ABC2452), acoL (ABC2787); pyruvate dehydrogenase E2 component (dihydrolipoyllysine-residue acetyltransferase): pdhC, acoC.
4) Enzyme N6-(dihydrolipoyl)lysine <=> Enzyme N6-(lipoyl)lysine. Enzyme N6-(dihydrolipoyl)lysine + NAD+ <=> Enzyme N6-(lipoyl)lysine + NADH + H+ (R07618, EC 1.8.1.4). Catalysed by dihydrolipoyl dehydrogenase: pdhD, lpd, acoL.

[Glycine cleavage system (module M00621, complete in this genome)]
1) Glycine + Lipoylprotein <=> [Protein]-S8-aminomethyldihydrolipoyllysine + CO2 (R03425, EC 1.4.4.2). Catalysed by glycine cleavage system P protein (glycine dehydrogenase) subunit 1: gcvPA (ABC2494); glycine cleavage system P protein (glycine dehydrogenase) subunit 2: gcvPB (ABC2493).
2) [Protein]-S8-aminomethyldihydrolipoyllysine + Tetrahydrofolate <=> Dihydrolipoylprotein + 5,10-Methylenetetrahydrofolate + Ammonia (R04125, EC 2.1.2.10). Catalysed by glycine cleavage system T protein (aminomethyltransferase): gcvT (ABC2495).
3) Dihydrolipoylprotein <=> Lipoylprotein. Dihydrolipoylprotein + NAD+ <=> Lipoylprotein + NADH + H+ (R03815, EC 1.8.1.4). Catalysed by dihydrolipoyl dehydrogenase: pdhD, lpd, acoL.
4) From the substrate of step 2: Glycine + Tetrahydrofolate => Ammonia + 5,10-Methylenetetrahydrofolate. Glycine + Tetrahydrofolate + NAD+ <=> 5,10-Methylenetetrahydrofolate + Ammonia + CO2 + NADH + H+ (R01221, EC 1.4.1.27). Catalysed by glycine cleavage system P protein (glycine dehydrogenase) subunit 1: gcvPA; glycine cleavage system P protein (glycine dehydrogenase) subunit 2: gcvPB; dihydrolipoyl dehydrogenase: pdhD, lpd, acoL; glycine cleavage system T protein (aminomethyltransferase): gcvT; glycine cleavage system H protein: gcvH (ABC2986).

[Lipoic acid biosynthesis, animals and bacteria, octanoyl-ACP => dihydrolipoyl-H => dihydrolipoyl-E2 (module M00883, complete in this genome)]
1) Octanoyl-[acp] => [Glycine cleavage system H]-N6-octanoyl-L-lysine. Octanoyl-[acp] + Glycine cleavage system H <=> [Glycine cleavage system H]-N6-octanoyl-L-lysine + Acyl-carrier protein (R12428, EC 2.3.1.181). Catalysed by lipoyl(octanoyl) transferase: ABC2491.
2) [Glycine cleavage system H]-N6-octanoyl-L-lysine => Dihydrolipoylprotein. [Glycine cleavage system H]-N6-octanoyl-L-lysine + [Fe-S] cluster scaffold protein carrying a [4Fe-4S]2+ cluster + 2 S-Adenosyl-L-methionine + 2 Reduced [2Fe-2S] ferredoxin + 8 H+ <=> Dihydrolipoylprotein + [Fe-S] cluster scaffold protein + 2 Hydrogen sulfide + 4 Fe2+ + 2 L-Methionine + 2 5'-Deoxyadenosine + 2 Oxidized [2Fe-2S] ferredoxin (R12424, EC 2.8.1.8). Catalysed by lipoyl synthase: lipS (ABC2950).
3) Dihydrolipoylprotein => Enzyme N6-(dihydrolipoyl)lysine. Dihydrolipoylprotein + Lipoyl-carrier protein E2 <=> Glycine cleavage system H + Enzyme N6-(dihydrolipoyl)lysine (R12432, EC 2.3.1.204). Catalysed by lipoyl-[GcvH]:protein N-lipoyltransferase: ABC3909.

[Further reactions]
- [Lipoyl-carrier protein E2]-N6-octanoyl-L-lysine => Enzyme N6-(dihydrolipoyl)lysine. [Lipoyl-carrier protein E2]-N6-octanoyl-L-lysine + [Fe-S] cluster scaffold protein carrying a [4Fe-4S]2+ cluster + 2 S-Adenosyl-L-methionine + 2 Reduced [2Fe-2S] ferredoxin + 8 H+ <=> Enzyme N6-(dihydrolipoyl)lysine + [Fe-S] cluster scaffold protein + 2 Hydrogen sulfide + 4 Fe2+ + 2 L-Methionine + 2 5'-Deoxyadenosine + 2 Oxidized [2Fe-2S] ferredoxin (R12423, EC 2.8.1.8). Catalysed by lipoyl synthase: lipS.
- Links Enzyme N6-(dihydrolipoyl)lysine + 2-Methylpropanoyl-CoA and [Dihydrolipoyllysine-residue (2-methylpropanoyl)transferase] S-(2-methylpropanoyl)dihydrolipoyllysine. 2-Methylpropanoyl-CoA + Enzyme N6-(dihydrolipoyl)lysine <=> CoA + [Dihydrolipoyllysine-residue (2-methylpropanoyl)transferase] S-(2-methylpropanoyl)dihydrolipoyllysine (R02662, EC 2.3.1.168). Catalysed by 2-oxoisovalerate dehydrogenase E2 component (dihydrolipoyl transacylase): bkdB (ABC2449).
- Links Enzyme N6-(dihydrolipoyl)lysine + (S)-2-Methylbutanoyl-CoA and [Dihydrolipoyllysine-residue (2-methylpropanoyl)transferase] S-(2-methylbutanoyl)dihydrolipoyllysine. (S)-2-Methylbutanoyl-CoA + Enzyme N6-(dihydrolipoyl)lysine <=> CoA + [Dihydrolipoyllysine-residue (2-methylpropanoyl)transferase] S-(2-methylbutanoyl)dihydrolipoyllysine (R03174, EC 2.3.1.168). Catalysed by 2-oxoisovalerate dehydrogenase E2 component (dihydrolipoyl transacylase): bkdB.
- Links Enzyme N6-(dihydrolipoyl)lysine + 3-Methylbutanoyl-CoA and [Dihydrolipoyllysine-residue (2-methylpropanoyl)transferase] S-(3-methylbutanoyl)dihydrolipoyllysine. 3-Methylbutanoyl-CoA + Enzyme N6-(dihydrolipoyl)lysine <=> CoA + [Dihydrolipoyllysine-residue (2-methylpropanoyl)transferase] S-(3-methylbutanoyl)dihydrolipoyllysine (R04097, EC 2.3.1.168). Catalysed by 2-oxoisovalerate dehydrogenase E2 component (dihydrolipoyl transacylase): bkdB.
- 2-Oxoglutarate + Thiamin diphosphate => 3-Carboxy-1-hydroxypropyl-ThPP. 2-Oxoglutarate + Thiamin diphosphate <=> 3-Carboxy-1-hydroxypropyl-ThPP + CO2 (R00621, EC 1.2.4.2). Catalysed by 2-oxoglutarate dehydrogenase E1 component: odhA (ABC2114).
- 3-Carboxy-1-hydroxypropyl-ThPP + Enzyme N6-(lipoyl)lysine <=> [Dihydrolipoyllysine-residue succinyltransferase] S-succinyldihydrolipoyllysine + Thiamin diphosphate (R03316, EC 1.2.4.2). Catalysed by 2-oxoglutarate dehydrogenase E1 component: odhA.
- Links Thiamin diphosphate + 3-Methyl-2-oxobutanoic acid and 2-Methyl-1-hydroxypropyl-ThPP. 3-Methyl-2-oxobutanoic acid + Thiamin diphosphate <=> 2-Methyl-1-hydroxypropyl-ThPP + CO2 (R07599, EC 1.2.4.4). Catalysed by 2-oxoisovalerate dehydrogenase E1 component subunit alpha: bkdA1 (ABC2451); 2-oxoisovalerate dehydrogenase E1 component subunit beta: bkdA2 (ABC2450).
- Links 2-Methyl-1-hydroxypropyl-ThPP + Enzyme N6-(lipoyl)lysine and Thiamin diphosphate + [Dihydrolipoyllysine-residue (2-methylpropanoyl)transferase] S-(2-methylpropanoyl)dihydrolipoyllysine. 2-Methyl-1-hydroxypropyl-ThPP + Enzyme N6-(lipoyl)lysine <=> [Dihydrolipoyllysine-residue (2-methylpropanoyl)transferase] S-(2-methylpropanoyl)dihydrolipoyllysine + Thiamin diphosphate (R07600, EC 1.2.4.4). Catalysed by 2-oxoisovalerate dehydrogenase E1 component subunit alpha: bkdA1; 2-oxoisovalerate dehydrogenase E1 component subunit beta: bkdA2.
- Links Thiamin diphosphate + 4-Methyl-2-oxopentanoate and 3-Methyl-1-hydroxybutyl-ThPP. 4-Methyl-2-oxopentanoate + Thiamin diphosphate <=> 3-Methyl-1-hydroxybutyl-ThPP + CO2 (R07601, EC 1.2.4.4). Catalysed by 2-oxoisovalerate dehydrogenase E1 component subunit alpha: bkdA1; 2-oxoisovalerate dehydrogenase E1 component subunit beta: bkdA2.
- Links 3-Methyl-1-hydroxybutyl-ThPP + Enzyme N6-(lipoyl)lysine and Thiamin diphosphate + [Dihydrolipoyllysine-residue (2-methylpropanoyl)transferase] S-(3-methylbutanoyl)dihydrolipoyllysine. 3-Methyl-1-hydroxybutyl-ThPP + Enzyme N6-(lipoyl)lysine <=> [Dihydrolipoyllysine-residue (2-methylpropanoyl)transferase] S-(3-methylbutanoyl)dihydrolipoyllysine + Thiamin diphosphate (R07602, EC 1.2.4.4). Catalysed by 2-oxoisovalerate dehydrogenase E1 component subunit alpha: bkdA1; 2-oxoisovalerate dehydrogenase E1 component subunit beta: bkdA2.
- Links Thiamin diphosphate + (S)-3-Methyl-2-oxopentanoic acid and 2-Methyl-1-hydroxybutyl-ThPP. (S)-3-Methyl-2-oxopentanoic acid + Thiamin diphosphate <=> 2-Methyl-1-hydroxybutyl-ThPP + CO2 (R07603, EC 1.2.4.4). Catalysed by 2-oxoisovalerate dehydrogenase E1 component subunit alpha: bkdA1; 2-oxoisovalerate dehydrogenase E1 component subunit beta: bkdA2.
- Links 2-Methyl-1-hydroxybutyl-ThPP + Enzyme N6-(lipoyl)lysine and Thiamin diphosphate + [Dihydrolipoyllysine-residue (2-methylpropanoyl)transferase] S-(2-methylbutanoyl)dihydrolipoyllysine. 2-Methyl-1-hydroxybutyl-ThPP + Enzyme N6-(lipoyl)lysine <=> [Dihydrolipoyllysine-residue (2-methylpropanoyl)transferase] S-(2-methylbutanoyl)dihydrolipoyllysine + Thiamin diphosphate (R07604, EC 1.2.4.4). Catalysed by 2-oxoisovalerate dehydrogenase E1 component subunit alpha: bkdA1; 2-oxoisovalerate dehydrogenase E1 component subunit beta: bkdA2.
- [Dihydrolipoyllysine-residue succinyltransferase] S-glutaryldihydrolipoyllysine => Enzyme N6-(dihydrolipoyl)lysine + Glutaryl-CoA. Glutaryl-CoA + Enzyme N6-(dihydrolipoyl)lysine <=> CoA + [Dihydrolipoyllysine-residue succinyltransferase] S-glutaryldihydrolipoyllysine (R02571, EC 2.3.1.61). Catalysed by 2-oxoglutarate dehydrogenase E2 component (dihydrolipoamide succinyltransferase): odhB (ABC2113).
- [Dihydrolipoyllysine-residue succinyltransferase] S-succinyldihydrolipoyllysine => Succinyl-CoA + Enzyme N6-(dihydrolipoyl)lysine. Succinyl-CoA + Enzyme N6-(dihydrolipoyl)lysine <=> CoA + [Dihydrolipoyllysine-residue succinyltransferase] S-succinyldihydrolipoyllysine (R02570, EC 2.3.1.61). Catalysed by 2-oxoglutarate dehydrogenase E2 component (dihydrolipoamide succinyltransferase): odhB.
- (R)-Lipoate => Lipoyl-AMP. ATP + (R)-Lipoate <=> Diphosphate + Lipoyl-AMP (R07770, EC 6.3.1.20). Catalysed by lipoate---protein ligase: ABC1613.
- Octanoic acid => [Lipoyl-carrier protein E2]-N6-octanoyl-L-lysine. ATP + Octanoic acid + Lipoyl-carrier protein E2 <=> [Lipoyl-carrier protein E2]-N6-octanoyl-L-lysine + AMP + Diphosphate (R12429, EC 6.3.1.20). Catalysed by lipoate---protein ligase: ABC1613.
- (R)-Lipoate => Lipoylprotein. ATP + (R)-Lipoate + Glycine cleavage system H <=> Lipoylprotein + AMP + Diphosphate (R12433, EC 6.3.1.20). Catalysed by lipoate---protein ligase: ABC1613.
- Dihydrolipoate => Dihydrolipoyl-AMP. ATP + Dihydrolipoate <=> Dihydrolipoyl-AMP + Diphosphate (R12434). Catalysed by lipoate---protein ligase: ABC1613.
- (R)-Lipoate => Enzyme N6-(lipoyl)lysine. ATP + (R)-Lipoate + Lipoyl-carrier protein E2 <=> Enzyme N6-(lipoyl)lysine + AMP + Diphosphate (R12449, EC 6.3.1.20). Catalysed by lipoate---protein ligase: ABC1613.

[Compounds on the reference map, across all species]
CO2; Ammonia; Pyruvate; Acetyl-CoA; 2-Oxoglutarate; Glycine; Thiamin diphosphate; Succinyl-CoA; Tetrahydrofolate; 3-Methyl-2-oxobutanoic acid; 5,10-Methylenetetrahydrofolate; 4-Methyl-2-oxopentanoate; 2-Oxoadipate; Glutaryl-CoA; 2-Methylpropanoyl-CoA; (S)-3-Methyl-2-oxopentanoic acid; [Protein]-S8-aminomethyldihydrolipoyllysine; Octanoyl-CoA; Lipoylprotein; Dihydrolipoate; 3-Methylbutanoyl-CoA; Dihydrolipoylprotein; 2-(alpha-Hydroxyethyl)thiamine diphosphate; 3-Carboxy-1-hydroxypropyl-ThPP; Octanoyl-[acp]; [Dihydrolipoyllysine-residue succinyltransferase] S-glutaryldihydrolipoyllysine; Octanoic acid; Enzyme N6-(lipoyl)lysine; Enzyme N6-(dihydrolipoyl)lysine; 3-Methyl-1-hydroxybutyl-ThPP; [Dihydrolipoyllysine-residue (2-methylpropanoyl)transferase] S-(3-methylbutanoyl)dihydrolipoyllysine; 2-Methyl-1-hydroxypropyl-ThPP; [Dihydrolipoyllysine-residue (2-methylpropanoyl)transferase] S-(2-methylpropanoyl)dihydrolipoyllysine; 2-Methyl-1-hydroxybutyl-ThPP; [Dihydrolipoyllysine-residue (2-methylpropanoyl)transferase] S-(2-methylbutanoyl)dihydrolipoyllysine; (S)-2-Methylbutanoyl-CoA; Lipoyl-AMP; (R)-Lipoate; [Dihydrolipoyllysine-residue succinyltransferase] S-succinyldihydrolipoyllysine; [Dihydrolipoyllysine-residue acetyltransferase] S-acetyldihydrolipoyllysine; [Glycine cleavage system H]-N6-octanoyl-L-lysine; [Lipoyl-carrier protein E2]-N6-octanoyl-L-lysine; Dihydrolipoyl-AMP; 4-Carboxy-1-hydroxybutyryl-ThPP

[Modules complete in this genome]
- Glycine cleavage system (M00621)
- Pyruvate oxidation, pyruvate => acetyl-CoA (M00307)
- Lipoic acid biosynthesis, animals and bacteria, octanoyl-ACP => dihydrolipoyl-H => dihydrolipoyl-E2 (M00883)

[Related pathways]
- Citrate cycle (TCA cycle); Fatty acid biosynthesis; Glycine, serine and threonine metabolism; Valine, leucine and isoleucine degradation; Lysine degradation; Pyruvate metabolism
